Maturation of TCA enzymes and regulation of TCA cycle

Organism: Bos taurus
Source: Reactome R-BTA-9854311

Inferred computationally, by protein orthology, from the curated human pathway; names of forms and residue numbers follow that pathway's proteins.

Parent pathway: Citric acid cycle (TCA cycle)

Evidence (PubMed): 36581208

Steps, following the curated links (steps without a link are placed after those that make their inputs):

Step 1. FAD attaches to SDHA
Reaction: FAD + SDHA => FAD-SDHA
Compartment: mitochondrial matrix
Enzyme or catalyst: SDHA, FAD binding
Positive regulators: SDHAF2 | FUMA
Where:
  FAD-SDHA: with 1'-(8alpha-FAD)-L-histidine at 99
  FUMA = fumarate(2-)
Evidence (PubMed): 19628817, 36089066
Followed by: step 2

Step 2. SDHAF4 binds to FAD-SDHA
Reaction: FAD-SDHA + F6QGP7 => FAD-SDHA:SDHAF4
Compartment: mitochondrial matrix
Where:
  FAD-SDHA:SDHAF4 = complex of FAD-SDHA, F6QGP7
Evidence (PubMed): 24954416, 35037426
Followed by: step 4

Step 3. Transfer of Fe-S clusters to SDHB
Reaction: 2 ISCA1:ISCA2:4Fe-4S + FXN:NFS1:ISD11:ISCU:2Fe-2S Cluster + SDHAF1 + SDHB + SDHAF3 => FXN:ISD11:NFS1:ISCU + SDHB:2Fe-2S:3Fe-4S:4Fe-4S:SDHAF1:SDHAF3 + 2 ISCA1:ISCA2 + Fe2+
Compartment: mitochondrial matrix
Enzyme or catalyst: 2 Iron:FXN, iron chaperone activity
Where:
  ISCA1:ISCA2:4Fe-4S = complex of 4Fe-4S cluster, ISCA1:ISCA2
  4Fe-4S cluster = tetra-mu3-sulfido-tetrairon
  ISCA1:ISCA2 = complex of ISCA2, ISCA1
  FXN:NFS1:ISD11:ISCU:2Fe-2S Cluster = complex of 2 PXLP-K258-NFS1-1, 2 FXN(81-210), 2 ISCU-1, 2 LYRM4, 2 2Fe-2S cluster
  PXLP-K258-NFS1-1: with N6-pyridoxal phosphate-L-lysine at 258
  2Fe-2S cluster = di-mu-sulfido-diiron(0)
  FXN:ISD11:NFS1:ISCU = complex of 2 PXLP-K258-NFS1-1, 2 FXN(81-210), 2 ISCU-1, 2 LYRM4
  SDHB:2Fe-2S:3Fe-4S:4Fe-4S:SDHAF1:SDHAF3 = complex of SDHAF1, 4Fe-4S, 3Fe-4S, SDHB, 2Fe-2S cluster, SDHAF3
  2 Iron:FXN = complex of FXN(81-210), 2 Fe2+
Evidence (PubMed): 30030361, 26749241, 28380382, 24954417, 25488574
Follows, from another pathway: FXN:NFS1:ISD11:ISCU assembles 2Fe-2S iron-sulfur cluster (in Mitochondrial iron-sulfur cluster biogenesis); Formation of 4Fe-4S cluster on ISCA1:ISCA2 (in Mitochondrial iron-sulfur cluster biogenesis)
Followed by: step 4

Step 4. SDHA binds to SDHB
Reaction: SDHB:2Fe-2S:3Fe-4S:4Fe-4S:SDHAF1:SDHAF3 + FAD-SDHA:SDHAF4 => FAD-SDHA:SDHB:2Fe-2S:3Fe-4S:4Fe-4S:SDHFA1:SDHFA3 + F6QGP7
Compartment: mitochondrial matrix
Enzyme or catalyst: F6QGP7, protein folding chaperone
Where:
  FAD-SDHA:SDHB:2Fe-2S:3Fe-4S:4Fe-4S:SDHFA1:SDHFA3 = complex of SDHB:2Fe-2S:3Fe-4S:4Fe-4S:SDHAF1:SDHAF3, FAD-SDHA
Evidence (PubMed): 24954417, 25488574
Followed by: step 5

Step 5. SDHA:SDHB binds to SDHC:SDHD
Reaction: FAD-SDHA:SDHB:2Fe-2S:3Fe-4S:4Fe-4S:SDHFA1:SDHFA3 [mitochondrial matrix] + SDHC:SDHD:heme b [mitochondrial inner membrane] => SDHAF1 [mitochondrial matrix] + SDH complex [mitochondrial inner membrane] + SDHAF3 [mitochondrial matrix]
Where:
  SDHC:SDHD:heme b = complex of Homologues of SDHC, HBUT, SDHD, heme b
  Homologues of SDHC = any of A0A3Q1M728, CII-3 (SDHC)
  HBUT = 4-hydroxybutyrate
  SDH complex = complex of SDHB:2Fe-2S:3Fe-4S:4Fe-4S, SDHC:SDHD:heme b, FAD-SDHA
  SDHB:2Fe-2S:3Fe-4S:4Fe-4S = complex of 3Fe-4S, 4Fe-4S, SDHB, 2Fe-2S
Evidence (PubMed): 30030361, 19332149, 23043141, 25488574
Leads on, in another pathway, to: Succinate + Q10 => Fumarate + Q10H2 (in Citric acid cycle (TCA cycle))

Step 6. ACAT1 tetramer acetylates IDH2 dimer
Reaction: IDH2 dimer + 2 Ac-CoA => 2 CoA + AcK-IDH2 dimer + 2 H+
Compartment: mitochondrial matrix
Enzyme or catalyst: ACAT1 tetramer, acetyltransferase activity (EC 2.3.1)
Where:
  IDH2 dimer = complex of 2 Mn2+, 2 IDH2
  Ac-CoA = acetyl-CoA(4-)
  CoA = coenzyme A(4-)
  AcK-IDH2 dimer = complex of 2 AcK-IDH2
  AcK-IDH2: with N6-acetyl-L-lysine at 413
  ACAT1 tetramer = complex of 4 ACAT1(35-427)
Evidence (PubMed): 20167786, 34289383
Followed by: step 7

Step 7. SIRT3 deacetylates AcK-IDH2 dimer
Reaction: 2 NAD + AcK-IDH2 dimer => IDH2 dimer + 2 2'-O-acetyl-ADP-ribose + 2 NAM
Compartment: mitochondrial matrix
Enzyme or catalyst: SIRT3(?-399):Zn2+, NAD-dependent protein lysine deacetylase activity (EC 2.3.1.286)
Where:
  2'-O-acetyl-ADP-ribose = 2''-O-acetyl-ADP-D-ribose(2-)
  NAM = nicotinamide
  SIRT3(?-399):Zn2+ = complex of Zn2+, SIRT3(?-399)
Evidence (PubMed): 17923681, 37237500, 34289383, 22416140

Step 8. ROS,RNS oxidize ACO2:4Fe-4S
Reaction: ROS,RNS + ACO2:4Fe-4S => ACO2:3Fe-4S + Fe2+
Compartment: mitochondrial matrix
Enzyme or catalyst: ACO2:4Fe-4S, molecular sensor activity
Where:
  ROS,RNS = any of NO2, O2.-, ONOO-, hydroxyl radical, H2O2, CO3.-, NO
  NO2 = nitrogen dioxide
  O2.- = superoxide
  ONOO- = peroxynitrite
  hydroxyl radical = hydroxyl
  CO3.- = (dioxido)oxidocarbonate(.1-)
  NO = nitric oxide
  ACO2:4Fe-4S = complex of ACO2, (4Fe-4S)(2+)
  (4Fe-4S)(2+) = tetra-mu3-sulfido-tetrairon(2+)
  ACO2:3Fe-4S = complex of ACO2, (3Fe-4S)(1+)
  (3Fe-4S)(1+) = Fe3S4 iron-sulfur cluster
Evidence (PubMed): 17349934, 11848830, 1315737
Followed by: step 9

Step 9. Frataxin transfers Fe2+ to ACO2
Reaction: 2 Iron:FXN + ACO2:3Fe-4S => ACO2:4Fe-4S + FXN(81-210) + Fe2+
Compartment: mitochondrial matrix
Enzyme or catalyst: 2 Iron:FXN, iron chaperone activity
Evidence (PubMed): 15247478, 36738801, 9989622

Step 10. CSKMT methylates Citrate Synthase
Reaction: Methylated(n) CS dimer + 2 S-adenosyl-L-methionine => 2 S-adenosyl-L-homocysteine + 2 H+ + Methylated(n+1) CS dimer
Compartment: mitochondrial matrix
Enzyme or catalyst: CSKMT, protein-lysine N-methyltransferase activity (EC 2.1.1)
Inhibited by: OA | S-adenosyl-L-homocysteine
Where:
  Methylated(n) CS dimer = any of CS dimer, N6,N6-dimethyl-K395-CS dimer, N6-methyl-K395-CS dimer
  CS dimer = complex of 2 CS
  N6,N6-dimethyl-K395-CS dimer = complex of 2 N6,N6-dimethyl-K395-CS
  N6,N6-dimethyl-K395-CS: with N6,N6-dimethyl-L-lysine at 395
  N6-methyl-K395-CS dimer = complex of 2 N6-methyl-K395-CS
  N6-methyl-K395-CS: with N6-methyl-L-lysine at 395
  S-adenosyl-L-methionine = S-adenosyl-L-methionine zwitterion
  S-adenosyl-L-homocysteine = S-adenosyl-L-homocysteine zwitterion
  Methylated(n+1) CS dimer = any of N6,N6,N6-trimethyl-K395-CS dimer, N6,N6-dimethyl-K395-CS dimer, N6-methyl-K395-CS dimer
  N6,N6,N6-trimethyl-K395-CS dimer = complex of 2 N6,N6,N6-trimethyl-K395-CS
  N6,N6,N6-trimethyl-K395-CS: with N6,N6,N6-trimethyl-L-lysine at 395
  OA = oxaloacetate(2-)
Evidence (PubMed): 37533128, 28887308, 28391595
Leads on, in another pathway, to: CS acetylates OA to citrate (in Citric acid cycle (TCA cycle))

Genes (21): A0A3Q1M728, ACAT1, ACO2, CS, CSKMT, F6QGP7, FXN, IDH2, ISCA1, ISCA2, ISCU, LYRM4, NFS1, SDHA, SDHAF1, SDHAF2, SDHAF3, SDHB, SDHC, SDHD, SIRT3